EMBL GEMs Acinetobacter soli GFJ2: Lysine metabolism
Organism: Acinetobacter soli GFJ2
17 reactions and 9 genes.
The model file names no subsystems; reactions are grouped by the subsystem or pathway that their identifiers have in BiGG, VMH, KEGG or MetaCyc, so a group may be only a fragment of its pathway.

1. Lysine oxygenase, EC 1.13.12.2
   L-Lysine + O2 → CO2 + H+ + H2O + 5-Aminopentanamide  (cytosol)

2. APENTAMAH, EC 3.5.1.30
   H2O + 5-Aminopentanamide → 5-Aminopentanoate + Ammonia  (cytosol)
   Genes: WP_025094673.1

3. 5-aminopentanoate:2-oxoglutarate aminotransferase, EC 2.6.1.48
   2-Oxoglutarate + 5-Aminopentanoate ⇌ L-Glutamate + 5-Oxopentanoate  (cytosol)

4. 2 aminoadipate transaminase, EC 2.6.1.39
   L-Glutamate + 2 Oxoadipate ⇌ 2-Oxoglutarate + L 2 Aminoadipate  (cytosol)

5. D Lysine2 oxoglutarate aminotransferase
   2-Oxoglutarate + D-Lysine ⇌ D-Glutamate + 6-Amino-2-oxohexanoate  (cytosol)
   Genes: WP_004941691.1

6. PPD2CSPp spontaneous cyclization reaction
   6-Amino-2-oxohexanoate ⇌ H2O + Delta1-Piperideine-2-carboxylate  (cytosol)

7. L PipecolateNADP 2 oxidoreductase, EC 1.5.1.21
   H+ + NADPH + Delta1-Piperideine-2-carboxylate → NADP+ + L-Pipecolate  (cytosol)

8. L Pipecolateoxygen 1 6 oxidoreductase, EC 1.5.3.7
   O2 + L-Pipecolate → H+ + Hydrogen peroxide + 2,3,4,5-Tetrahydropyridine-2-carboxylate  (cytosol)

9. AAPSAS, EC 1.2.1.31, 1.4.1.18
   H+ + H2O + 2,3,4,5-Tetrahydropyridine-2-carboxylate ⇌ L 2 Aminoadipate 6 semialdehyde  (cytosol)

10. L-aminoadipate-semialdehyde dehydrogenase (NADH), EC 1.2.1.31
   H2O + NAD+ + L 2 Aminoadipate 6 semialdehyde → 2 H+ + NADH + L 2 Aminoadipate  (cytosol)

11. D Lysinepyruvate aminotransferase
   Pyruvate + D-Lysine ⇌ D-Alanine + 6-Amino-2-oxohexanoate  (cytosol)
   Genes: WP_004941691.1

12. Glutarate-semialdehyde:NAD+ oxidoreductase, EC 1.2.1.20
   H2O + NAD+ + 5-Oxopentanoate → 2 H+ + NADH + Glutarate  (cytosol)
   Genes: KCV09_RS05445 or KCV09_RS00910 or WP_025094935.1

13. Glutaryl-CoA synthetase, EC 6.2.1.6
   ATP + CoA + Glutarate → ADP + Phosphate + Glutaryl-CoA  (cytosol)
   Genes: sucD

14. Glutaryl-CoA dehydrogenase (citosol), EC 1.3.99.7
   FAD + H+ + Glutaryl-CoA → Crotonoyl-CoA + CO2 + FADH2  (cytosol)
   Genes: WP_076032389.1

15. Lysine racemase, EC 5.1.1.9
   L-Lysine ⇌ D-Lysine  (cytosol)

16. 2 Oxoadipatelipoamde 2 oxidoreductase decarboxylating and acceptor succinylating, EC 1.2.4.2
   H+ + 2 Oxoadipate + Lipoamide → CO2 + S-Glutaryldihydrolipoamide  (cytosol)
   Genes: odhB

17. Glutaryl CoAdihydrolipoamide S succinyltransferase, EC 2.3.1.61
   CoA + S-Glutaryldihydrolipoamide → Dihydrolipoamide + Glutaryl-CoA  (cytosol)
   Genes: KCV09_RS08230